Glycosylphosphatidylinositol-anchor biosynthesis in Solanum lycopersicum

Class: Glycolipid biosynthesis. Proteins placed by automatic annotation (unreviewed entries).

Member: phosphomannomutase (EC 5.4.2.8). Genes: Solyc08g076550.2 (A0A3Q7HRS3)
  alpha-D-mannose 1-phosphate = D-mannose 6-phosphate [RHEA:11140]
Member: NAD(+) synthase (glutamine-hydrolyzing) (EC 6.3.5.1). Genes: Solyc08g082840.2 (A0A3Q7HV55)
  deamido-NAD(+) + L-glutamine + ATP + H2O = L-glutamate + AMP + diphosphate + NAD(+) + H(+) [RHEA:24384]
Other members. Genes: LOC101254228 (A0A3Q7E7W3), Solyc00g007090.3 (A0A3Q7EQ87), Solyc02g087170.3 (A0A3Q7F8J8), LOC101248350 (A0A3Q7F8N4), LOC101259501 (A0A3Q7FSV2), Solyc07g014610.3 (A0A3Q7H5L7), LOC101264849 (A0A3Q7HR60), Solyc09g059583.1 (A0A3Q7I429), Solyc09g059600.3 (A0A3Q7I4G8), LOC101249586 (A0A3Q7IAY6), Solyc08g080420.3 (A0A3Q7IPW4), LOC101245312 (A0A3Q7IR85), Solyc11g017400.2 (A0A3Q7IU50), LOC101255565 (A0A3Q7J9H7)
